Fluorobenzoate degradation - Corallococcus macrosporus HW-1
KEGG pathway mfu00364
Organism: Corallococcus macrosporus HW-1 (Prokaryotes > Bacteria > Myxococcota > Corallococcus)
The steps and any description are KEGG's general ones. This genome's genes are matched to them by orthology.
Class: Metabolism > Xenobiotics biodegradation and metabolism

[Reactions]
5-Fluoromuconolactone => 2-Maleylacetate. 5-Fluoromuconolactone + H2O <=> 2-Maleylacetate + Hydrofluoric acid (R08120, EC 3.1.1.45). Catalysed by carboxymethylenebutenolidase: LILAB_12065, LILAB_10845.
4-Fluoromuconolactone => 2-Maleylacetate. 4-Fluoromuconolactone + H2O <=> 2-Maleylacetate + Hydrofluoric acid (R08121, EC 3.1.1.45). Catalysed by carboxymethylenebutenolidase: LILAB_12065, LILAB_10845.
